Organism: Triticum aestivum
Source: MapMan bin assignment (PLAZA 5.0)

Helicase component MTR4/HEN2 (9):
LOC123044089, LOC123051960, LOC123086655, LOC123088572, LOC123091275, LOC123096259, LOC123151531, LOC123169955, LOC123187841

Component RBM7 (5):
LOC123056871 LOC123071612 LOC123079955 LOC123134273 TraesCS3A03G0917700

Component ZCCHC8 (3):
LOC123090463, LOC123084666, LOC123095548

MapMan bin: RNA processing > RNA surveillance > exosome complex > associated co-factor activities > Nuclear Exosome Targeting (NEXT) activation complex
Identifier: 16.4.1.2.3
Parent bin: RNA processing > RNA surveillance > exosome complex > associated co-factor activities
Child terms with annotated genes: RNA processing > RNA surveillance > exosome complex > associated co-factor activities > Nuclear Exosome Targeting (NEXT) activation complex > RNA helicase component MTR4/HEN2 (9); RNA processing > RNA surveillance > exosome complex > associated co-factor activities > Nuclear Exosome Targeting (NEXT) activation complex > component RBM7 (5); RNA processing > RNA surveillance > exosome complex > associated co-factor activities > Nuclear Exosome Targeting (NEXT) activation complex > component ZCCHC8 (3)
